L-arginine degradation via ADI pathway in Streptomyces abyssalis

Class: Amino-acid degradation. Proteins placed by automatic annotation (unreviewed entries).

Sub-pathway: carbamoyl phosphate from L-arginine
Step 1 of 2: arginine deiminase (EC 3.5.3.6). Genes: arcA (AN215_27820, A0A1E7JI16)
  L-arginine + H2O = L-citrulline + NH4(+) [RHEA:19597]
